Neuroactive ligand signaling - Rousettus aegyptiacus (Egyptian rousette)
KEGG pathway ray04082
Organism: Rousettus aegyptiacus (Egyptian rousette) (Eukaryotes > Animals > Mammals > Chiroptera)
Projected from a reference pathway through KEGG orthologs, so not all of it need apply to this organism.
Class: Environmental Information Processing > Signaling molecules and interaction

Neuroactive ligand signaling is a process where receptors and ligands on the cell membrane initiate intracellular signaling pathways. It plays a crucial role in the development of various brain disorders.

[Interactions and regulation (reference wiring, genes placed by orthology)]
* L-Glutamate is linked to GRM1/GRM5, GRM2 group (GRM2, GRM3, GRM4, GRM6, GRM7, GRM8, 107500568 [GRM8]), GRIN3A group (GRIN3A, GRIN3B, GRIN1, GRIN2A, GRIN2B, GRIN2C, GRIN2D), GRIA1 group (GRIA1, GRIA2, GRIA3, GRIA4), GRIK1 group (GRIK1, GRIK2, GRIK3, GRIK4, GRIK5) and SLC1A1 group (SLC1A1, SLC1A2, SLC1A3, SLC1A6, SLC1A7) (relation type not given).
* GRM1/GRM5 activates GNAQ and GNAS/107500068 [GNAS].
* GNAQ activates PLCB3 group (PLCB3, PLCB1, PLCB2, PLCB4).
* PLCB3 group is linked to PRKCA/PRKCB/PRKCG via Diacylglycerol.
* GNAS/107500068 [GNAS] activates ADCY1 group (ADCY1, ADCY2, ADCY3, ADCY5, ADCY6, ADCY7, ADCY8, ADCY9, ADCY4).
* ADCY1 group is linked to PRKACB/PRKACA via 3',5'-Cyclic AMP.
* GRM2 group activates GNB5 group (GNB5, GNAI2, GNAI3, GNAI1, GNAO1, GNB1, GNB2, GNB3, GNG3, GNG4, GNG5, GNG7, GNG10, GNG11, GNGT1, GNGT2, GNG13, GNG2, GNG14, GNG12, GNB4, GNG8).
* GNB5 group inhibits ADCY2 group (ADCY1, ADCY2, ADCY3, ADCY5, ADCY6, ADCY7, ADCY8, ADCY9, ADCY4, GABRR2, GABRR1, GABRR3).
* Calcium cation/Sodium cation is linked to GRIN3A group (relation type not given).
* Sodium cation is linked to GRIA1 group (relation type not given).
* L-Adrenaline/L-Noradrenaline is linked to ADRA1D/ADRA1B/ADRA1A, ADRB1/ADRB2, ADRA2A/ADRA2B/ADRA2C and SLC6A2 (relation type not given).
* ADRA1D/ADRA1B/ADRA1A activates GNA11/GNAQ.
* GNA11/GNAQ activates PLCB3 group.
* ADRA2A/ADRA2B/ADRA2C activates GNB5 group.
* GNB5 group inhibits ADCY1 group.
* ADRB1/ADRB2 activates GNAS/107500068 [GNAS].
* L-Adrenaline/L-Noradrenaline is linked to SLC18A1/SLC18A2 (relation type not given).
* Sodium cation/Calcium cation is linked to GRIK1 group (relation type not given).
* L-Glutamate is linked to SLC17A8/SLC17A7/SLC17A6 (relation type not given).
* Histamine is linked to HRH1, HRH2 and HRH3 (relation type not given).
* HRH3 activates GNB5 group.
* HRH2 activates GNAS/107500068 [GNAS].
* HRH1 activates GNA11/GNAQ.
* Histamine is linked to SLC18A1/SLC18A2 (relation type not given).
* 4-Aminobutanoate is linked to GABBR1/GABBR2, GABRR2 group (GABRR2, GABRR1, GABRR3, GABRA2, GABRA5, GABRA4, GABRA3, GABRA1, GABRA6, GABRB3, GABRB1, GABRB2, GABRD, GABRE, GABRG1, GABRG3, GABRG2, GABRP, GABRQ) and SLC6A1 group (SLC6A1, SLC6A11, SLC6A12, SLC6A13) (relation type not given).
* GABBR1/GABBR2 activates GNB5 group.
* Glycine is linked to GLRA1/GLRB/GLRA3 and SLC6A9/SLC6A5 (relation type not given).
* Cl- is linked to GLRA1/GLRB/GLRA3 (relation type not given).
* 4-Aminobutanoate is linked to SLC32A1 (relation type not given).
* ATP/ADP/UTP is linked to P2RY1 group (P2RY1, P2RY2, P2RY4, P2RY6, P2RY11, 107513105 [P2RY2]) (relation type not given).
* P2RY1 group activates GNA11/GNAQ.
* ATP is linked to P2RY11 (relation type not given).
* P2RY11 activates GNAS/107500068 [GNAS].
* Acetylcholine is linked to CHRM1/CHRM3/CHRM5, CHRM2/CHRM4 and CHRNA3 group (CHRNA3, CHRNA4, CHRNA7, CHRNB2, CHRNB4, CHRNA6) (relation type not given).
* CHRM2/CHRM4 activates GNB5 group.
* CHRM1/CHRM3/CHRM5 activates GNA11/GNAQ.
* Glycine is linked to SLC32A1 (relation type not given).
* ADP/UDP-glucose is linked to P2RY13/P2RY12/P2RY14 (relation type not given).
* P2RY13/P2RY12/P2RY14 activates GNB5 group.
* ATP is linked to P2RX2 group (P2RX2, P2RX1, P2RX3, P2RX4, P2RX5, P2RX6, 107510996 [P2RX1]) (relation type not given).
* ATP is linked to ADORA1/107499863 [ADORA3] (relation type not given).
* ADORA1/107499863 [ADORA3] activates GNAS/107500068 [GNAS].
* Adenosine is linked to ADORA2A/ADORA2B (relation type not given).
* ADORA2A/ADORA2B activates GNB5 group.
* Sodium cation/Calcium cation is linked to P2RX2 group (relation type not given).
* ACHE is linked to CHAT via Choline.
* CHAT is linked to SLC18A3 via Acetylcholine.
* Sodium cation/Calcium cation is linked to CHRNA3 group (relation type not given).
* POMC activates MC3R/MC4R.
* MC3R/MC4R activates GNAS/107500068 [GNAS].
* ATP is linked to SLC17A9 (relation type not given).
* Dopamine is linked to DRD1, DRD5, DRD2/DRD3/DRD4 and SLC6A3 (relation type not given).
* DRD1 activates GNAQ.
* DRD2/DRD3/DRD4 activates GNB5 group.
* GNB5 group inhibits ADCY5.
* DRD5 activates GNAL/GNAS/107500068 [GNAS].
* GNAL/GNAS/107500068 [GNAS] activates ADCY5.
* ADCY5 is linked to PRKACB/PRKACA via 3',5'-Cyclic AMP.
* Dopamine is linked to SLC18A1/SLC18A2 (relation type not given).
* AGRP inhibits MC3R/MC4R.
* POMC activates OGFR group (OGFR, OGFRL1, OPRD1, OPRK1, OPRL1, OPRM1).
* OGFR group activates GNB5 group.
* PDYN activates OGFR group.
* PENK activates OGFR group.
* PNOC activates OGFR group.
* TAC4/TAC1 activates TACR1.
* TACR1 activates GNA11/GNAQ.
* Serotonin is linked to HTR2A/HTR2C/HTR2B, HTR4/HTR6/HTR7, HTR1E group (HTR1E, HTR1A, HTR1F, HTR1B, HTR1D, HTR5A, 107514053 [HTR5]), HTR3B/HTR3A/107507004 [HTR3] and SLC6A4 (relation type not given).
* HTR1E group activates GNB5 group.
* HTR4/HTR6/HTR7 activates GNAS/107500068 [GNAS].
* HTR2A/HTR2C/HTR2B activates GNA11/GNAQ.
* TAC1 activates TACR2.
* TACR2 activates GNA11/GNAQ.
* TAC3 activates TACR3.
* TACR3 activates GNA11/GNAQ.
* Sodium cation is linked to HTR3B/HTR3A/107507004 [HTR3] (relation type not given).
* Serotonin is linked to SLC18A1/SLC18A2 (relation type not given).

[Genes]
* CHAT (107508908): choline O-acetyltransferase [K00623; EC 2.3.1.6]
* ACHE (107500005): acetylcholinesterase isoform X1 [K01049; EC 3.1.1.7]
* PRKCA (107510307): protein kinase C alpha type isoform X1 [K02677; EC 2.7.11.13]
* CHRM1 (107501614): muscarinic acetylcholine receptor M1 [K04129]
* CHRM2 (107499062): muscarinic acetylcholine receptor M2 isoform X2 [K04130]
* CHRM3 (107502405): muscarinic acetylcholine receptor M3 [K04131]
* CHRM4 (107511865): muscarinic acetylcholine receptor M4 [K04132]
* CHRM5 (107518787): muscarinic acetylcholine receptor M5 [K04133]
* ADRA1A (107515454): alpha-1A adrenergic receptor isoform X1 [K04135]
* ADRA1B (107521889): alpha-1B adrenergic receptor [K04136]
* ADRA1D (107505691): alpha-1D adrenergic receptor [K04137]
* ADRA2A (107511394): adrenergic receptor alpha-2A [K04138]
* ADRA2B (107509947): adrenergic receptor alpha-2B [K04139]
* ADRA2C (107499758): adrenergic receptor alpha-2C [K04140]
* ADRB1 (107511714): beta-1 adrenergic receptor [K04141]
* ADRB2 (107513544): beta-2 adrenergic receptor [K04142]
* DRD1 (107515942): D(1A) dopamine receptor [K04144]
* DRD2 (107512952): D(2) dopamine receptor [K04145]
* DRD3 (107513697): dopamine receptor D3 [K04146]
* DRD4 (107507163): dopamine receptor D4 [K04147]
* HRH1 (107500309): histamine H1 receptor [K04149]
* HRH2 (107515937): histamine H2 receptor isoform X3 [K04150]
* HRH3 (107503673): histamine receptor H3 [K04151]
* HTR1E (107501749): 5-hydroxytryptamine receptor 1 [K04153]
* HTR1A (107506356): 5-hydroxytryptamine receptor 1 [K04153]
* HTR1F (107511464): 5-hydroxytryptamine receptor 1 [K04153]
* HTR1B (107517048): 5-hydroxytryptamine receptor 1 [K04153]
* HTR1D (118600301): 5-hydroxytryptamine receptor 1 [K04153]
* HTR2A (107502272): 5-hydroxytryptamine receptor 2A isoform X1 [K04157]
* HTR2C (107503628): 5-hydroxytryptamine receptor 2C [K04157]
* HTR2B (107504978): 5-hydroxytryptamine receptor 2B [K04157]
* HTR4 (107513542): 5-hydroxytryptamine receptor 4 isoform X1 [K04160]
* 107514053: 5-hydroxytryptamine receptor 5 [K04161]
* HTR5A (107518884): 5-hydroxytryptamine receptor 5A [K04161]
* HTR6 (107501804): 5-hydroxytryptamine receptor 6 [K04162]
* HTR7 (107513994): 5-hydroxytryptamine receptor 7 isoform X1 [K04163]
* MC3R (107504722): melanocortin 3 receptor [K04201]
* MC4R (107516200): melanocortin 4 receptor [K04202]
* OPRD1 (107503595): delta-type opioid receptor [K04213]
* OPRK1 (107502097): kappa-type opioid receptor [K04214]
* OPRM1 (107516517): mu-type opioid receptor isoform X1 [K04215]
* OPRL1 (107511868): nociceptin receptor [K04216]
* TACR1 (107502934): substance-P receptor [K04222]
* TACR2 (107504090): substance-K receptor [K04223]
* TACR3 (107517932): neuromedin-K receptor [K04224]
* ADORA1 (107503000): adenosine receptor A1 [K04265]
* ADORA2A (107500692): adenosine receptor A2a [K04266]
* ADORA2B (107511058): adenosine receptor A2b [K04267]
* 107499863: adenosine receptor A3 [K04268]
* 107513105: P2Y purinoceptor 2 [K04269]
* P2RY2 (107519190): P2Y purinoceptor 2 [K04269]
* P2RY1 (107518093): P2Y purinoceptor 1 [K04270]
* P2RY4 (107503828): P2Y purinoceptor 4 [K04271]
* P2RY6 (107519173): P2Y purinoceptor 6 [K04272]
* P2RY12 (107516590): P2Y purinoceptor 12 [K04298]
* P2RY14 (107516589): P2Y purinoceptor 14 [K04299]
* PRKACB (107511590): cAMP-dependent protein kinase catalytic subunit beta isoform X1 [K04345; EC 2.7.11.11]
* PRKACA (107519437): cAMP-dependent protein kinase catalytic subunit alpha [K04345; EC 2.7.11.11]
* GNG14 (107519408): putative guanine nucleotide-binding protein G(I)/G(S)/G(O) subunit gamma-14 [K04347]
* GNG12 (107520565): guanine nucleotide-binding protein G(I)/G(S)/G(O) subunit gamma-12 [K04347]
* GNAO1 (107499654): guanine nucleotide-binding protein G(o) subunit alpha isoform X2 [K04534]
* GNB1 (107510694): guanine nucleotide-binding protein G(I)/G(S)/G(T) subunit beta-1 [K04536]
* GNB2 (107500009): guanine nucleotide-binding protein G(I)/G(S)/G(T) subunit beta-2 [K04537]
* GNB4 (107518411): guanine nucleotide-binding protein subunit beta-4 [K04538]
* GNB5 (107519728): guanine nucleotide-binding protein subunit beta-5 isoform X1 [K04539]
* GNG3 (107501581): guanine nucleotide-binding protein G(I)/G(S)/G(O) subunit gamma-3 [K04540]
* GNG4 (107520069): guanine nucleotide-binding protein G(I)/G(S)/G(O) subunit gamma-4 [K04541]
* GNG5 (107511584): guanine nucleotide-binding protein G(I)/G(S)/G(O) subunit gamma-5 [K04542]
* GNG7 (107520101): guanine nucleotide-binding protein G(I)/G(S)/G(O) subunit gamma-7 [K04543]
* GNG8 (107516040): guanine nucleotide-binding protein G(I)/G(S)/G(O) subunit gamma-8 [K04544]
* GNG10 (107502631): guanine nucleotide-binding protein G(I)/G(S)/G(O) subunit gamma-10 [K04545]
* GNG11 (107518824): guanine nucleotide-binding protein G(I)/G(S)/G(O) subunit gamma-11 [K04546]
* GNG13 (107506102): guanine nucleotide-binding protein G(I)/G(S)/G(O) subunit gamma-13 isoform X1 [K04547]
* GNGT1 (107518812): guanine nucleotide-binding protein G(T) subunit gamma-T1 [K04548]
* GNGT2 (107517574): guanine nucleotide-binding protein G(I)/G(S)/G(O) subunit gamma-T2 [K04549]
* GRM1 (107518526): metabotropic glutamate receptor 1 isoform X1 [K04603]
* GRM5 (107514938): metabotropic glutamate receptor 5 isoform X1 [K04604]
* GRM2 (107504180): metabotropic glutamate receptor 2 isoform X1 [K04605]
* GRM3 (107512461): metabotropic glutamate receptor 3 [K04606]
* GRM4 (107511933): metabotropic glutamate receptor 4 isoform X1 [K04607]
* GRM6 (107506995): metabotropic glutamate receptor 6 [K04608]
* GRM7 (107505037): metabotropic glutamate receptor 7 isoform X1 [K04609]
* GRM8 (107500220): metabotropic glutamate receptor 8 isoform X1 [K04610]
* 107500568: metabotropic glutamate receptor 8-like [K04610]
* GABBR1 (107498080): gamma-aminobutyric acid type B receptor subunit 1 isoform X1 [K04615]
* GABBR2 (107511694): LOW QUALITY PROTEIN: gamma-aminobutyric acid type B receptor subunit 2 [K04615]
* GNAI2 (107513376): guanine nucleotide-binding protein G(i) subunit alpha-2 [K04630]
* GNAI3 (107516134): guanine nucleotide-binding protein G(i) subunit alpha [K04630]
* GNAI1 (107518173): guanine nucleotide-binding protein G(i) subunit alpha-1 [K04630]
* GNAS (107500067): guanine nucleotide-binding protein G(s) subunit alpha isoform X1 [K04632]
* 107500068: neuroendocrine secretory protein 55-like [K04632]
* GNAL (107497716): guanine nucleotide-binding protein G(olf) subunit alpha isoform X1 [K04633]
* GNAQ (107517194): guanine nucleotide-binding protein G(q) subunit alpha [K04634]
* GNA11 (107520124): guanine nucleotide-binding protein subunit alpha-11 [K04635]
* CHRNA3 (107500527): neuronal acetylcholine receptor subunit alpha-3 [K04805]
* CHRNA4 (107505776): LOW QUALITY PROTEIN: neuronal acetylcholine receptor subunit alpha-4 [K04806]
* CHRNA6 (107501325): neuronal acetylcholine receptor subunit alpha-6 [K04808]
* CHRNA7 (107515755): neuronal acetylcholine receptor subunit alpha-7 isoform X1 [K04809]
* CHRNB2 (107504717): LOW QUALITY PROTEIN: neuronal acetylcholine receptor subunit beta-2 [K04813]
* CHRNB4 (107500529): neuronal acetylcholine receptor subunit beta-4 [K04815]
* 107507004: LOW QUALITY PROTEIN: 5-hydroxytryptamine receptor 3C-like [K04819]
* HTR3B (107512943): LOW QUALITY PROTEIN: 5-hydroxytryptamine receptor 3B [K04819]
* HTR3A (107512945): 5-hydroxytryptamine receptor 3A isoform X1 [K04819]
* SLC6A1 (107498365): sodium- and chloride-dependent GABA transporter 1 [K05034]
* SLC6A2 (107499665): sodium-dependent noradrenaline transporter [K05035]
* SLC6A3 (107499955): sodium-dependent dopamine transporter [K05036]
* SLC6A4 (107507750): sodium-dependent serotonin transporter isoform X1 [K05037]
* SLC6A9 (107499510): sodium- and chloride-dependent glycine transporter 1 isoform X1 [K05038]
* SLC6A5 (107507393): sodium- and chloride-dependent glycine transporter 2 isoform X1 [K05038]
* SLC6A11 (107498359): sodium- and chloride-dependent GABA transporter 3 [K05044]
* SLC6A12 (107509756): sodium- and chloride-dependent betaine transporter isoform X1 [K05045]
* SLC6A13 (107509787): sodium- and chloride-dependent GABA transporter 2 isoform X1 [K05046]
* GABRA2 (107511477): gamma-aminobutyric acid receptor subunit alpha-2 isoform X1 [K05175]
* GABRA5 (107515812): gamma-aminobutyric acid receptor subunit alpha-5 [K05175]
* GABRA4 (107519003): gamma-aminobutyric acid receptor subunit alpha-4 isoform X1 [K05175]
* GABRA3 (107520595): gamma-aminobutyric acid receptor subunit alpha-3 [K05175]
* GABRA1 (107521904): gamma-aminobutyric acid receptor subunit alpha-1 [K05175]
* GABRA6 (107521905): gamma-aminobutyric acid receptor subunit alpha-6 [K05175]
* GABRB3 (107515750): gamma-aminobutyric acid receptor subunit beta-3 [K05181]
* GABRB1 (107518995): gamma-aminobutyric acid receptor subunit beta-1 [K05181]
* GABRB2 (107521903): gamma-aminobutyric acid receptor subunit beta-2 isoform X1 [K05181]
* GABRD (107510686): LOW QUALITY PROTEIN: gamma-aminobutyric acid receptor subunit delta [K05184]
* GABRE (107520603): gamma-aminobutyric acid receptor subunit epsilon [K05185]
* GABRG1 (107511463): gamma-aminobutyric acid receptor subunit gamma-1 isoform X1 [K05186]
* GABRG3 (107515749): gamma-aminobutyric acid receptor subunit gamma-3 isoform X1 [K05186]
* GABRG2 (107521929): gamma-aminobutyric acid receptor subunit gamma-2 isoform X1 [K05186]
* GABRP (107518477): gamma-aminobutyric acid receptor subunit pi [K05189]
* GABRR2 (107508662): gamma-aminobutyric acid receptor subunit rho-2 [K05190]
* GABRR1 (107508665): gamma-aminobutyric acid receptor subunit rho-1 [K05190]
* GABRR3 (107516604): gamma-aminobutyric acid receptor subunit rho-3 [K05190]
* GABRQ (107520600): gamma-aminobutyric acid receptor subunit theta [K05192]
* GLRA1 (107520502): glycine receptor subunit alpha-1 [K05193]
* GLRA3 (107497809): glycine receptor subunit alpha-3 isoform X1 [K05195]
* GLRB (107507554): glycine receptor subunit beta [K05196]
* GRIA1 (107521882): glutamate receptor 1 isoform X2 [K05197]
* GRIA2 (107507556): glutamate receptor 2 isoform X1 [K05198]
* GRIA3 (107505766): glutamate receptor 3 isoform X3 [K05199]
* GRIA4 (107518223): glutamate receptor 4 isoform X1 [K05200]
* GRIK1 (107514425): glutamate receptor ionotropic, kainate 1 isoform X1 [K05201]
* GRIK2 (107499921): glutamate receptor ionotropic, kainate 2 isoform X1 [K05202]
* GRIK3 (107512066): glutamate receptor ionotropic, kainate 3 isoform X1 [K05203]
* GRIK4 (107519044): glutamate receptor ionotropic, kainate 4 isoform X8 [K05204]
* GRIK5 (107502590): glutamate receptor ionotropic, kainate 5 isoform X1 [K05205]
* GRIN1 (107503090): glutamate receptor ionotropic, NMDA 1 isoform X1 [K05208]
* GRIN2A (107514651): glutamate receptor ionotropic, NMDA 2A isoform X1 [K05209]
* GRIN2B (107508606): glutamate receptor ionotropic, NMDA 2B [K05210]
* GRIN2C (107503801): glutamate receptor ionotropic, NMDA 2C isoform X1 [K05211]
* GRIN2D (107498864): glutamate receptor ionotropic, NMDA 2D [K05212]
* GRIN3A (107499583): glutamate receptor ionotropic, NMDA 3A isoform X1 [K05213]
* GRIN3B (107500897): glutamate receptor ionotropic, NMDA 3B isoform X2 [K05214]
* P2RX1 (107507670): P2X purinoceptor 1 [K05215]
* 107510996: P2X purinoceptor 1-like isoform X1 [K05215]
* P2RX2 (107511552): P2X purinoceptor 2 isoform X1 [K05216]
* P2RX3 (107518413): P2X purinoceptor 3 isoform X2 [K05217]
* P2RX4 (107513229): P2X purinoceptor 4 [K05218]
* P2RX5 (107507677): P2X purinoceptor 5 isoform X1 [K05219]
* P2RX6 (107497843): P2X purinoceptor 6 isoform X1 [K05221]
* POMC (107498502): pro-opiomelanocortin [K05228]
* AGRP (107520225): agouti-related protein [K05231]
* TAC1 (107504483): protachykinin-1 [K05239]
* TAC3 (107521211): tachykinin-3 isoform X1 [K05240]
* TAC4 (107517584): tachykinin-4 [K05241]
* SLC1A1 (107507287): excitatory amino acid transporter 3 [K05612]
* SLC1A2 (107499243): excitatory amino acid transporter 2 isoform X1 [K05613]
* SLC1A3 (107509715): excitatory amino acid transporter 1 [K05614]
* SLC1A6 (107517270): excitatory amino acid transporter 4 [K05617]
* SLC1A7 (107497956): excitatory amino acid transporter 5 [K05618]
* DRD5 (107506458): D(1B) dopamine receptor [K05840]
* PLCB3 (107497081): 1-phosphatidylinositol 4,5-bisphosphate phosphodiesterase beta-3 [K05858; EC 3.1.4.11]
* PLCB1 (107506114): 1-phosphatidylinositol 4,5-bisphosphate phosphodiesterase beta-1 isoform X1 [K05858; EC 3.1.4.11]
* PLCB2 (107514464): 1-phosphatidylinositol 4,5-bisphosphate phosphodiesterase beta-2 isoform X1 [K05858; EC 3.1.4.11]
* PLCB4 (107519930): 1-phosphatidylinositol 4,5-bisphosphate phosphodiesterase beta-4 isoform X1 [K05858; EC 3.1.4.11]
* GNB3 (107519797): guanine nucleotide-binding protein G(I)/G(S)/G(T) subunit beta-3 [K07825]
* GNG2 (107498117): guanine nucleotide-binding protein G(I)/G(S)/G(O) subunit gamma-2 [K07826]
* ADCY1 (107512406): adenylate cyclase type 1 isoform X1 [K08041; EC 4.6.1.1]
* ADCY2 (107502700): adenylate cyclase type 2 [K08042; EC 4.6.1.1]
* ADCY3 (107498506): adenylate cyclase type 3 isoform X2 [K08043; EC 4.6.1.1]
* ADCY4 (107498014): adenylate cyclase type 4 isoform X7 [K08044; EC 4.6.1.1]
* ADCY5 (107518038): adenylate cyclase type 5 isoform X1 [K08045; EC 4.6.1.1]
* ADCY6 (107514224): adenylate cyclase type 6 isoform X1 [K08046; EC 4.6.1.1]
* ADCY7 (107512248): adenylate cyclase type 7 isoform X1 [K08047; EC 4.6.1.1]
* ADCY8 (107497689): adenylate cyclase type 8 isoform X1 [K08048; EC 4.6.1.1]
* ADCY9 (107521680): adenylate cyclase type 9 [K08049; EC 4.6.1.1]
* SLC18A1 (107503755): chromaffin granule amine transporter [K08155]
* SLC18A2 (107509743): synaptic vesicular amine transporter [K08155]
* P2RY11 (107515115): P2Y purinoceptor 11 [K08387]
* P2RY13 (107516591): P2Y purinoceptor 13 [K08388]
* SLC17A8 (107497930): vesicular glutamate transporter 3 [K12302]
* SLC17A7 (107498877): vesicular glutamate transporter 1 [K12302]
* SLC17A6 (107507389): vesicular glutamate transporter 2 [K12302]
* SLC17A9 (107504427): solute carrier family 17 member 9 isoform X1 [K12303]
* SLC5A7 (107499269): high affinity choline transporter 1 [K14387]
* SLC18A3 (107508903): vesicular acetylcholine transporter [K14636]
* SLC32A1 (107512578): vesicular inhibitory amino acid transporter [K15015]
* PDYN (107499698): proenkephalin-B [K15840]
* PENK (107500733): proenkephalin-A [K18832]
* PRKCB (107516091): protein kinase C beta type isoform X1 [K19662; EC 2.7.11.13]
* PRKCG (107503061): protein kinase C gamma type isoform X2 [K19663; EC 2.7.11.13]
* PNOC (107510777): prepronociceptin isoform X1 [K25696]
* OGFR (107504430): opioid growth factor receptor [K27951]
* OGFRL1 (107519381): opioid growth factor receptor [K27951]
